Organism: Chaetops frenatus. Proteins placed by automatic annotation (unreviewed entries).

Sub-pathway: isopentenyl diphosphate from (R)-mevalonate
Step 1 of 3: mevalonate kinase (EC 2.7.1.36). Genes: Mvk (CHAFRE_R07747, A0A7L3EIJ9)
  (R)-mevalonate + ATP = (R)-5-phosphomevalonate + ADP + H(+) [RHEA:17065]

Not placed at a step:
Other members. Genes: Pmvk (CHAFRE_R04399, A0A7L3E7V1)

Pathway: isopentenyl diphosphate biosynthesis via mevalonate pathway (isoprenoid biosynthesis) in Chaetops frenatus.
